Glycolysis in Oceanobacillus bengalensis

Class: Carbohydrate degradation. Proteins placed by automatic annotation (unreviewed entries).

Sub-pathway: D-glyceraldehyde 3-phosphate and glycerone phosphate from D-glucose
Step 2 of 4: glucose-6-phosphate isomerase (EC 5.3.1.9). Genes: pgi (D8M05_12750, A0A494YWB0), pgi (D8M05_05345, A0A494Z3K5)
  alpha-D-glucose 6-phosphate = beta-D-fructose 6-phosphate [RHEA:11816]
Step 3 of 4: 6-phosphofructokinase (EC 2.7.1.11). Genes: pfkA (D8M05_11670, A0A494YXH2)
  beta-D-fructose 6-phosphate + ATP = beta-D-fructose 1,6-bisphosphate + ADP + H(+) [RHEA:16109]

Sub-pathway: D-glyceraldehyde 3-phosphate from glycerone phosphate
Step 1 of 1: triose-phosphate isomerase (EC 5.3.1.1). Genes: tpiA (D8M05_02325, A0A494Z6S1)
  D-glyceraldehyde 3-phosphate = dihydroxyacetone phosphate [RHEA:18585]

Sub-pathway: pyruvate from D-glyceraldehyde 3-phosphate
Step 2 of 5: phosphoglycerate kinase (EC 2.7.2.3). Genes: pgk (D8M05_02320, A0A494Z6X0)
  (2R)-3-phosphoglycerate + ATP = (2R)-3-phospho-glyceroyl phosphate + ADP [RHEA:14801]
Step 3 of 5: phosphoglycerate mutase (2,3-diphosphoglycerate-dependent) (EC 5.4.2.11); phosphoglycerate mutase (2,3-diphosphoglycerate-independent) (EC 5.4.2.12). Genes: gpmI (D8M05_02330, A0A494Z6R4)
  (2R)-2-phosphoglycerate = (2R)-3-phosphoglycerate [RHEA:15901]
Step 4 of 5: phosphopyruvate hydratase (EC 4.2.1.11). Genes: eno (D8M05_02335, A0A494Z6T2)
  (2R)-2-phosphoglycerate = phosphoenolpyruvate + H2O [RHEA:10164]
Step 5 of 5: pyruvate kinase (EC 2.7.1.40). Genes: pyk (D8M05_11665, A0A494YXL5)
  pyruvate + ATP = phosphoenolpyruvate + ADP + H(+) [RHEA:18157]
